Organism: Suicoccus acidiformans ZY16052, genome GCF_003546865.1 (Bacilli); 8 of 9 orthologous groups of one pathway present.

- FolE, GTP cyclohydrolase I (COG0302; EC 3.5.4.16): CL176_RS09320 (WP_118991067.1, 189 aa)
- NIF3, GTP cyclohydrolase II (COG0327; EC 3.5.4.16): CL176_RS07400 (WP_118990726.1, 267 aa)
- PhoA, Alkaline phosphatase (COG1785; EC 3.1.3.1): CL176_RS00330 (WP_118989520.1, 577 aa)
- FolB, Dihydroneopterin aldolase (COG1539; EC 4.1.2.25): CL176_RS09330 (WP_118991069.1, 275 aa)
- FolK, 7,8-dihydro-6-hydroxymethylpterin-pyrophosphokinase (COG0801; EC 2.7.6.3): CL176_RS09330 (WP_118991069.1, 275 aa)
- FolP, Dihydropteroate synthase (COG0294; EC 2.5.1.15): CL176_RS09315 (WP_118991066.1, 310 aa)
- FolC, Folylpolyglutamate synthase/Dihydrofolate synthase (COG0285; EC 6.3.2.12;EC 6.3.2.17): CL176_RS09340 (WP_118991071.1, 431 aa), CL176_RS10135 (WP_118991183.1, 433 aa)
- FolA, Dihydrofolate reductase (COG0262; EC 1.5.1.3): CL176_RS01305 (WP_118989684.1, 163 aa)
Not found in this genome: FolE2 (COG1469)

Pathway or system: Folate biosynthesis.
